RNA processing > RNA 3'-end processing > mRNA polyadenylation > Cleavage Factor I (CF-Im) complex > component CPFS6/CFIm68
Zoysia japonica ssp. nagirizaki, MapMan bin assignment (PLAZA 5.0)

Identifier: 16.3.1.4.2
Parent bin: RNA processing > RNA 3'-end processing > mRNA polyadenylation > Cleavage Factor I (CF-Im) complex

Genes assigned to this bin (1):
- Zjn_sc00015.1.g04580.1.sm.mkhc
